Type VII secretion system in Peteryoungia desertarenae ADMK78

Genome GCF_005860795.2 (Alphaproteobacteria); 1 of 11 orthologous groups present.

- EccA, AAA family ATPase, includes type VII secretion system ATPase EccA (COG1223): FE840_RS18690 (WP_138289306.1, 571 aa)
Not found in this genome: EccB (COG6049), EccC (COG6062), EccE (COG6050), EspE (COG6052), EspF (COG6053), EspG (COG6054), EspH (COG6055), EspJ (COG6056), EspK (COG6057), EssA (COG6051)
